Biotin metabolism - Aeromonas hydrophila MX16A
KEGG pathway aaj00780
Organism: Aeromonas hydrophila MX16A (Prokaryotes > Bacteria > other Gammaproteobacteria > Aeromonas)
The steps and any description are KEGG's general ones. This genome's genes are matched to them by orthology.
Class: Metabolism > Metabolism of cofactors and vitamins

Biotin biosynthesis, pimeloyl-ACP/CoA => biotin (module M00123, complete in this genome)
1. Pimeloyl-[acyl-carrier protein] => 8-Amino-7-oxononanoate. Pimeloyl-[acyl-carrier protein] + L-Alanine <=> 8-Amino-7-oxononanoate + Acyl-carrier protein + CO2 (R10124, EC 2.3.1.47). Catalysed by 8-amino-7-oxononanoate synthase: BOQ57_07200.
2. New starting compound: Pimeloyl-CoA => 8-Amino-7-oxononanoate. Pimeloyl-CoA + L-Alanine <=> 8-Amino-7-oxononanoate + CoA + CO2 (R03210, EC 2.3.1.47). Catalysed by 8-amino-7-oxononanoate synthase: BOQ57_07200.
3. 8-Amino-7-oxononanoate => 7,8-Diaminononanoate. S-Adenosyl-L-methionine + 8-Amino-7-oxononanoate <=> S-Adenosyl-4-methylthio-2-oxobutanoate + 7,8-Diaminononanoate (R03231, EC 2.6.1.62). Catalysed by adenosylmethionine---8-amino-7-oxononanoate aminotransferase: BOQ57_07190.
4. 7,8-Diaminononanoate => Dethiobiotin. ATP + 7,8-Diaminononanoate + CO2 <=> ADP + Orthophosphate + Dethiobiotin (R03182, EC 6.3.3.3). Catalysed by dethiobiotin synthetase: BOQ57_07210.
5. Dethiobiotin => Biotin. Dethiobiotin + Sulfur donor + 2 S-Adenosyl-L-methionine + 2 e- + 2 H+ <=> Biotin + 2 L-Methionine + 2 5'-Deoxyadenosine (R01078, EC 2.8.1.6). Catalysed by biotin synthase: BOQ57_07195.

Pimeloyl-ACP biosynthesis, BioC-BioH pathway, malonyl-ACP => pimeloyl-ACP (module M00572, partly present)
1. Malonyl-[acyl-carrier protein] => Malonyl-[acp] methyl ester. S-Adenosyl-L-methionine + Malonyl-[acyl-carrier protein] <=> S-Adenosyl-L-homocysteine + Malonyl-[acp] methyl ester (R09543, EC 2.1.1.197). Catalysed by malonyl-CoA O-methyltransferase: BOQ57_07205.
2. Malonyl-[acp] methyl ester => 3-Ketoglutaryl-[acp] methyl ester. Malonyl-[acp] methyl ester + Malonyl-[acyl-carrier protein] <=> 3-Ketoglutaryl-[acp] methyl ester + CO2 + Acyl-carrier protein (R10115, EC 2.3.1.179, 2.3.1.41). Catalysed by 3-oxoacyl-[acyl-carrier-protein] synthase I: BOQ57_09675, BOQ57_17330; 3-oxoacyl-[acyl-carrier-protein] synthase II: BOQ57_11050, BOQ57_17315.
3. 3-Ketoglutaryl-[acp] methyl ester => 3-Hydroxyglutaryl-[acp] methyl ester. 3-Ketoglutaryl-[acp] methyl ester + NADPH + H+ <=> 3-Hydroxyglutaryl-[acp] methyl ester + NADP+ (R10116, EC 1.1.1.100). Catalysed by 3-oxoacyl-[acyl-carrier protein] reductase: fabG (BOQ57_11060), fabG (BOQ57_12290), BOQ57_17320.
4. 3-Hydroxyglutaryl-[acp] methyl ester => Enoylglutaryl-[acp] methyl ester. 3-Hydroxyglutaryl-[acp] methyl ester <=> Enoylglutaryl-[acp] methyl ester + H2O (R10117, EC 4.2.1.59). Catalysed by 3-hydroxyacyl-[acyl-carrier-protein] dehydratase: BOQ57_05750.
5. Enoylglutaryl-[acp] methyl ester => Glutaryl-[acp] methyl ester. Reaction R10118. No gene is listed for this step.
6. Glutaryl-[acp] methyl ester => 3-Ketopimeloyl-[acp] methyl ester. Glutaryl-[acp] methyl ester + Malonyl-[acyl-carrier protein] <=> 3-Ketopimeloyl-[acp] methyl ester + CO2 + Acyl-carrier protein (R10119, EC 2.3.1.179, 2.3.1.41). Catalysed by 3-oxoacyl-[acyl-carrier-protein] synthase I: BOQ57_09675, BOQ57_17330; 3-oxoacyl-[acyl-carrier-protein] synthase II: BOQ57_11050, BOQ57_17315.
7. 3-Ketopimeloyl-[acp] methyl ester => 3-Hydroxypimeloyl-[acp] methyl ester. 3-Ketopimeloyl-[acp] methyl ester + NADPH + H+ <=> 3-Hydroxypimeloyl-[acp] methyl ester + NADP+ (R10120, EC 1.1.1.100). Catalysed by 3-oxoacyl-[acyl-carrier protein] reductase: fabG, BOQ57_17320.
8. 3-Hydroxypimeloyl-[acp] methyl ester => Enoylpimeloyl-[acp] methyl ester. 3-Hydroxypimeloyl-[acp] methyl ester <=> Enoylpimeloyl-[acp] methyl ester + H2O (R10121, EC 4.2.1.59). Catalysed by 3-hydroxyacyl-[acyl-carrier-protein] dehydratase: BOQ57_05750.
9. Enoylpimeloyl-[acp] methyl ester => Pimeloyl-[acyl-carrier protein] methyl ester. Reaction R10122. No gene is listed for this step.
10. Pimeloyl-[acyl-carrier protein] methyl ester => Pimeloyl-[acyl-carrier protein]. Pimeloyl-[acyl-carrier protein] methyl ester + H2O <=> Pimeloyl-[acyl-carrier protein] + Methanol (R09725, EC 3.1.1.85). Catalysed by pimeloyl-[acyl-carrier protein] methyl ester esterase: BOQ57_01390.

Further reactions
* 8-Amino-7-(carboxyamino)nonanoate => Dethiobiotin. 8-Amino-7-(carboxyamino)nonanoate + ATP <=> Dethiobiotin + ADP + Orthophosphate (R12934, EC 6.3.3.3). Catalysed by dethiobiotin synthetase: BOQ57_07210.
* Biotin => Biotinyl-5'-AMP. ATP + Biotin <=> Diphosphate + Biotinyl-5'-AMP (R01074, EC 6.3.4.15). Catalysed by BirA family transcriptional regulator, biotin operon repressor / biotin---[acetyl-CoA-carboxylase] ligase: BOQ57_21055.
* Biotinyl-5'-AMP => Holo-[carboxylase]. Biotinyl-5'-AMP + Apo-[carboxylase] <=> AMP + Holo-[carboxylase] (R05145, EC 6.3.4.15). Catalysed by BirA family transcriptional regulator, biotin operon repressor / biotin---[acetyl-CoA-carboxylase] ligase: BOQ57_21055.

Modules complete in this genome
* Biotin biosynthesis, pimeloyl-ACP/CoA => biotin (M00123)
